4 > 5 > 1 > 6
Solanum tuberosum, MapMan bin assignment (Mercator4 v7, UniTato)

Identifier: 4.5.1.6
Parent bin: Amino acid metabolism > shikimate group amino acid biosynthesis > shikimate pathway

Genes assigned to this bin (2):
- Soltu.DM.04G006160
- Soltu.DM.04G018630
